cholesterol biosynthesis (plants, early side-chain reductase)

Organism: Quercus suber
Source: CorkoakCyc enzyme list, placed on PMN pathways by enzyme name (computationally predicted pathway/genome database)

Identifier: PWY18C3-1
Pathway class: Sterol Biosynthesis
Linked pathways: cycloartenol -> cycloartenol biosynthesis; cholesterol -> solasodine and soladulcidine biosynthesis
Expected taxonomic range: Viridiplantae
Expected taxonomic range: Viridiplantae
References: PMID 4207200, 10852933, 25556315, 11393511, 20935049, 11125077, 11519011, 12692338, 12226510, 23717318, 17157337, 16298403, 23788733, 22180624, 17090106, 23473422, 21902244, 26671544, 26276843, 8031136, 21147141, 26876023, 28005066, 25217510

Summary (from the reference record of this pathway):
Until recently the biosynthesis of cholesterol in plants was poorly understood and only a few enzymes involved in this pathway had been characterized [PMID 25217510]. On the other hand, this pathway has been elucidated in much more detail in animals (see for instance superpathway of cholesterol biosynthesis) [PMID 21902244]. Cholesterol has been found in plants at much lower concentrations than in animals, i.e. 1-2% of the total sterols but can accumulate to significant higher levels in Solanaceae. The more prominent sterols in plants, which have been investigated in more detail are the phytosterols (C24-alkylsterols), (see phytosterol biosynthesis (plants)). The observation that cholesterol level and steroidal glycoalkaloid biosynthesis in potato appeared to be connected confirmed previous results and laid the foundation to studies that implicated the involvement of cholesterol in the biosynthesis of steroidal glycoalkaloids [PMID 23473422]. Because of their adverse effects in human diet steroidal glycoalkaloids are considered a health threat [PMID 17090106], a fact which in view of the advantageous pharmaceutical properties of steroidal glycoalkaloids resulted in considerable efforts to elucidate the underlying pathways of cholesterol, α-tomatine in tomato (see solasodine and soladulcidine biosynthesis, α-tomatine biosynthesis) [PMID 22180624, 23788733] and α-chaconine and α-solanine in potato (see α-solanine/α-chaconine biosynthesis) [PMID 16298403, 17157337]. Furthermore, cholesterol is an important component of membranes and protective surface layers and gives rise to phytoecdysteroids [PMID 11393511, 25556315]. The finding that cholesterol is usually present in plants in only diminutive amounts but rises to significant higher levels in members of the Solaneceae family suggests that the biosynthesis of cholesterol in those species might be distinct from that of other plants. For instance, in Nicotiana benthamiana the level of cholesterol reaches up to 12% of the total sterols in this plant [PMID 26671544]. The cholesterol biosynthetic pathway is the gateway to various steroids and vitamins, e.g. vitamin D3 (see vitamin D3 biosynthesis) [PMID 23717318]. Metabolic intermediates such as cycloartenol and desmosterol are branching points that either give way to plant C-24 alkylsterols (see phytosterol biosynthesis (plants)) or cholesterol. That depends on the activity of basically two enzymes competing for those substrates, i.e. the sterol C-24 methyltransferase 1 which steers the flux of carbon towards C-24 alkylsterols and in doing so lowers cholesterol biosynthesis [PMID 10852933, 12226510, 12692338] and the sterol side chain reductase (SSR2) which has been shown to form respective precursor and cholesterol by reducing the side chain of cycloartenol and desmosterol [PMID 25217510]. Using the human 24-dehydrocholesterol reductase (DHCR24) [PMID 11519011] as probe and performing an blast against the potato unigene database [PMID 11125077] and the tomato database [PMID 20935049] resulted in the identification of cDNA's (SSR2s) which encoded sterol side chain reductases in potato and tomato able to carry out the reduction of cycloartenol to form cycloartanol and desmosterol to yield cholesterol, respectively [PMID 25217510]. The SSR2 cDNA of tomato was then used in a similar fashion to identify the entire set of cholesterogenesis genes in Solanum lycopersicum and Nicotiana benthamiana, and translating this information into the reaction sequence required for the biosynthesis of cholesterol in plants [PMID 28005066, 26876023]. It was found that the catalyzing proteins of this pathway often are promiscuous and are active in related pathways such as phytosterol biosynthesis (plants) as well. This is in accordance with the evolutionary 'patchwork' hypothesis, proposing that ancestral enzymes with low substrate specificity develop narrower specificities through duplication and diversification over time, which eventually result in the genesis of new pathways with enzymes of new catalytic properties [PMID 4207200, 26276843]. This is exemplified by the C4-demethylation complex formed by sterol methyl oxidases (SMO's), 3β-hydroxysteroid dehydrogenase/C4-decarboxylase (3βHSD), and 3-oxosteroid reductase (SDR) [PMID 8031136, 21902244, 21147141]. In the cholesterol biosynthesis (plants) the tomato and Nicotiana benthamiana SMO3 and 4 encoded proteins have been found to be specific for this pathway, whereas the SMO1 and 2 encoded proteins are catalyzing reactions in the phytosterol biosynthesis (plants). Since both groups of SMO's are in a multi-enzyme complex with the promiscuous 3βHSD and SDR encoded proteins, the specificity of the SMO's determines in what pathway, cholesterol biosynthesis (plants) or phytosterol biosynthesis (plants), those enzyme complexes operate [PMID 28005066, 26876023].

Reactions in order:
1. cycloartenol + NADPH + H+ => 24(25)-dihydrocycloartenol + NADP+ (EC 1.3.1.72; RXN-4282)
   no enzyme is linked to this step in the database
2. 24(25)-dihydrocycloartenol + 6 ferrocytochrome b5 + 3 dioxygen + 5 H+ => (3β,9β)-4α-demethyl-4α-carboxy-9,19-cyclolanost-3-ol + 6 ferricytochrome b5 + 4 H2O (EC 1.14.18.9; RXN-20433)
   no enzyme is linked to this step in the database
3. (3β,9β)-4α-demethyl-4α-carboxy-9,19-cyclolanost-3-ol + NAD+ => 31-norcycloartanone + NADH + CO2 (EC 1.1.1.418; RXN-20434)
   no enzyme is linked to this step in the database
4. 31-norcycloartanone + NADPH + H+ => 31-norcycloartanol + NADP+ (EC 1.1.1.270; RXN-20435)
   no enzyme is linked to this step in the database
5. 31-norcycloartanol => 4α,14α-dimethyl-cholesta-8-enol (EC 5.5.1.9; RXN-20436)
   no enzyme is linked to this step in the database
6. 4α,14α-dimethyl-cholesta-8-enol + 3 dioxygen + 3 reduced [NADPH-hemoprotein reductase] => 4α-methyl-cholesta-8,14-dienol + formate + 4 H2O + 3 oxidized [NADPH-hemoprotein reductase] + H+ (EC 1.14.14.154; RXN-20438)
   no enzyme is linked to this step in the database
7. 4α-methyl-cholesta-8,14-dienol + NADPH + H+ => 4α-methyl-cholesta-8-enol + NADP+ (EC 1.3.1.70; RXN-20439)
   no enzyme is linked to this step in the database
8. 4α-methyl-cholesta-8-enol <=> 4α-methyl-5α-cholest-7-en-3β-ol (EC 5.3.3.5; RXN-4286)
   no enzyme is linked to this step in the database
9. 4α-methyl-5α-cholest-7-en-3β-ol + 6 ferrocytochrome b5 + 3 dioxygen + 5 H+ => 4α-carboxy-5α-cholest-7-en-3β-ol + 6 ferricytochrome b5 + 4 H2O (EC 1.14.18.M9; RXN-20440)
   no enzyme is linked to this step in the database
10. 4α-carboxy-5α-cholest-7-en-3β-ol + NAD+ => lathosterone + NADH + CO2 (EC 1.1.1.418; RXN-20441)
   no enzyme is linked to this step in the database
11. lathosterone + NADPH + H+ => lathosterol + NADP+ (EC 1.1.1.270; RXN-20442)
   no enzyme is linked to this step in the database
12. lathosterol + 2 ferrocytochrome b5 + dioxygen + 2 H+ => 7-dehydrocholesterol + 2 ferricytochrome b5 + 2 H2O (EC 1.14.19.20; 1.14.21.6-RXN)
   no enzyme is linked to this step in the database
13. 7-dehydrocholesterol + NADPH + H+ => cholesterol + NADP+ (EC 1.3.1.21; RXN66-323)
   enzyme: 7-dehydrocholesterol reductase, encoded by LOC112034052, LOC112000894

Genes (2): LOC112034052, LOC112000894
